# Propanoate metabolism - Pseudoalteromonas xiamenensis
KEGG pathway pxi00640
Organism: Pseudoalteromonas xiamenensis (Prokaryotes > Bacteria > other Gammaproteobacteria > Pseudoalteromonas)
Derived from the reference map by orthology, which does not show that the pathway is active here.
Class: Metabolism > Carbohydrate metabolism

Reactions
Propenoyl-CoA <=> 3-Hydroxypropionyl-CoA. 3-Hydroxypropionyl-CoA <=> Propenoyl-CoA + H2O (R03045, EC 4.2.1.17). Catalysed by 3-hydroxyacyl-CoA dehydrogenase / enoyl-CoA hydratase / 3-hydroxybutyryl-CoA epimerase: fadJ (J5O05_03865).
3-Oxopropanoate => Acetyl-CoA. 3-Oxopropanoate + CoA + NAD+ <=> Acetyl-CoA + CO2 + NADH + H+ (R00705, EC 1.2.1.18, 1.2.1.27). Catalysed by malonate-semialdehyde dehydrogenase (acetylating) / methylmalonate-semialdehyde dehydrogenase: J5O05_01795.
3-Oxopropanoate => Acetyl-CoA. 3-Oxopropanoate + CoA + NADP+ <=> Acetyl-CoA + CO2 + NADPH + H+ (R00706, EC 1.2.1.18). Catalysed by malonate-semialdehyde dehydrogenase (acetylating) / methylmalonate-semialdehyde dehydrogenase: J5O05_01795.
Oxaloacetate + Propanoyl-CoA <=> 2-Methylcitrate. 2-Methylcitrate + CoA <=> Propanoyl-CoA + Oxaloacetate + H2O (R00931, EC 2.3.3.5). Catalysed by 2-methylcitrate synthase: prpC (J5O05_17915).
2-Methylcitrate => 2-Methyl-trans-aconitate. 2-Methylcitrate <=> 2-Methyl-trans-aconitate + H2O (R11263, EC 4.2.1.117). Catalysed by 2-methylcitrate dehydratase (2-methyl-trans-aconitate forming): acnD (J5O05_17920).
2-Methyl-trans-aconitate <=> (Z)-But-2-ene-1,2,3-tricarboxylate (R11264, EC 5.3.3.-). Catalysed by 2-methylaconitate isomerase: prpF (J5O05_17925).
(2S,3R)-3-Hydroxybutane-1,2,3-tricarboxylate <=> Succinate. (2S,3R)-3-Hydroxybutane-1,2,3-tricarboxylate <=> Pyruvate + Succinate (R00409, EC 4.1.3.30). Catalysed by isocitrate/methylisocitrate lyase: J5O05_20750; methylisocitrate lyase: prpB (J5O05_17910).
Propanoyl-CoA <=> Propionyladenylate. Propionyladenylate + CoA <=> AMP + Propanoyl-CoA (R00926, EC 6.2.1.1, 6.2.1.17). Catalysed by acetyl-CoA synthetase: acs (J5O05_12650); propionyl-CoA synthetase: J5O05_01920.
Propionyladenylate <=> Propanoate. ATP + Propanoate <=> Diphosphate + Propionyladenylate (R01354, EC 6.2.1.1, 6.2.1.17). Catalysed by acetyl-CoA synthetase: acs; propionyl-CoA synthetase: J5O05_01920.
Propanoyl phosphate <=> Propanoyl-CoA. Propanoyl-CoA + Orthophosphate <=> Propanoyl phosphate + CoA (R00921, EC 2.3.1.8). Catalysed by phosphate acetyltransferase: pta (J5O05_02055).
Thiamin diphosphate + 2-Oxobutanoate => 2-(alpha-Hydroxypropyl)thiamine diphosphate. 2-Oxobutanoate + Thiamin diphosphate <=> 2-(alpha-Hydroxypropyl)thiamine diphosphate + CO2 (R10996, EC 1.2.4.4). Catalysed by 2-oxoisovalerate dehydrogenase E1 component subunit beta: J5O05_00670.
2-(alpha-Hydroxypropyl)thiamine diphosphate + Enzyme N6-(lipoyl)lysine <=> Enzyme N6-(S-propyldihydrolipoyl)lysine + Thiamin diphosphate (R10997, EC 1.2.4.4). Catalysed by 2-oxoisovalerate dehydrogenase E1 component subunit beta: J5O05_00670.
Enzyme N6-(dihydrolipoyl)lysine => Enzyme N6-(lipoyl)lysine. Enzyme N6-(dihydrolipoyl)lysine + NAD+ <=> Enzyme N6-(lipoyl)lysine + NADH + H+ (R07618, EC 1.8.1.4). Catalysed by dihydrolipoyl dehydrogenase: lpdA (J5O05_06470).
Acetyl-CoA => Malonyl-CoA. ATP + Acetyl-CoA + HCO3- <=> ADP + Orthophosphate + Malonyl-CoA (R00742, EC 6.4.1.2). Catalysed by acetyl-CoA carboxylase, biotin carboxylase subunit: accC (J5O05_08855); acetyl-CoA carboxylase carboxyl transferase subunit alpha: accA (J5O05_15520); acetyl-CoA carboxylase carboxyl transferase subunit beta: J5O05_03650; acetyl-CoA carboxylase biotin carboxyl carrier protein: J5O05_08850.
(S)-Methylmalonate semialdehyde => Propanoyl-CoA. (S)-Methylmalonate semialdehyde + CoA + NAD+ <=> Propanoyl-CoA + CO2 + NADH + H+ (R00935, EC 1.2.1.27). Catalysed by malonate-semialdehyde dehydrogenase (acetylating) / methylmalonate-semialdehyde dehydrogenase: J5O05_01795.
Succinate <=> Succinyl-CoA. ATP + Succinate + CoA <=> ADP + Orthophosphate + Succinyl-CoA (R00405, EC 6.2.1.5). Catalysed by succinyl-CoA synthetase alpha subunit: sucD (J5O05_00600); succinyl-CoA synthetase beta subunit: sucC (J5O05_00595).
Glycerone phosphate => Methylglyoxal. Glycerone phosphate <=> Methylglyoxal + Orthophosphate (R01016, EC 4.2.3.3). Catalysed by methylglyoxal synthase: J5O05_13465.
Methylglyoxal => Hydroxyacetone. Methylglyoxal + NADPH + H+ <=> Hydroxyacetone + NADP+ (R02528, EC 1.1.1.-). Catalysed by NADP-dependent alcohol dehydrogenase: J5O05_09085.
